Organism: Spirobacillus cienkowskii. Proteins placed by automatic annotation (unreviewed entries).

Sub-pathway: menaquinol from 1,4-dihydroxy-2-naphthoate
Step 1 of 2: 1,4-dihydroxy-2-naphthoate polyprenyltransferase (EC 2.5.1.74). Genes: menA (DCC88_01335, A0A369KUX7)
  an all-trans-polyprenyl diphosphate + 1,4-dihydroxy-2-naphthoate + H(+) = a 2-demethylmenaquinol + CO2 + diphosphate [RHEA:26478]
Step 2 of 2: demethylmenaquinone methyltransferase (EC 2.1.1.163). Genes: menG (DCC88_10870, A0A369KP12)
  a 2-demethylmenaquinol + S-adenosyl-L-methionine = a menaquinol + S-adenosyl-L-homocysteine + H(+) [RHEA:42640]

Not placed at a step:
Member: 1,4-dihydroxy-2-naphthoyl-CoA synthase (EC 4.1.3.36). Genes: menB (DCC88_01330, A0A369KR52)
  2-succinylbenzoyl-CoA + H(+) = 1,4-dihydroxy-2-naphthoyl-CoA + H2O [RHEA:26562]

Pathway: menaquinone biosynthesis (quinol/quinone metabolism) in Spirobacillus cienkowskii.
